Proline degradation in Candidatus Fonsibacter ubiquis LSUCC0530

Genome GCF_002688585.1 (Alphaproteobacteria); 1 of 2 orthologous groups present.

- AdhE, Succinate-semialdehyde dehydrogenase (COG1012; EC 1.2.1.16): CR143_RS05060 (WP_099340740.1, 482 aa), CR143_RS05605 (WP_099340842.1, 498 aa)
Not found in this genome: PutA (COG0506)
